Pathway: beta-Alanine metabolism - Pseudoxanthomonas daejeonensis
KEGG pathway pdd00410
Organism: Pseudoxanthomonas daejeonensis (Prokaryotes > Bacteria > other Gammaproteobacteria > Pseudoxanthomonas)
Genes are placed on KEGG's reference pathway by orthology. The organism may not use every step.
Only part of this genome's gene assignments is listed here.
Class: Metabolism > Metabolism of other amino acids

[Reactions]
* Propenoyl-CoA <=> 3-Hydroxypropionyl-CoA. 3-Hydroxypropionyl-CoA <=> Propenoyl-CoA + H2O (R03045, EC 4.2.1.17). Catalysed by 3-hydroxyacyl-CoA dehydrogenase / enoyl-CoA hydratase / 3-hydroxybutyryl-CoA epimerase: MNQ95_00895.
* 3-Oxopropanoate => Acetyl-CoA. 3-Oxopropanoate + CoA + NAD+ <=> Acetyl-CoA + CO2 + NADH + H+ (R00705, EC 1.2.1.18, 1.2.1.27). Catalysed by malonate-semialdehyde dehydrogenase (acetylating) / methylmalonate-semialdehyde dehydrogenase: MNQ95_04210.
* 3-Oxopropanoate => Acetyl-CoA. 3-Oxopropanoate + CoA + NADP+ <=> Acetyl-CoA + CO2 + NADPH + H+ (R00706, EC 1.2.1.18). Catalysed by malonate-semialdehyde dehydrogenase (acetylating) / methylmalonate-semialdehyde dehydrogenase: MNQ95_04210.
* 3-Oxopropanoate <=> beta-Alanine. L-Alanine + 3-Oxopropanoate <=> Pyruvate + beta-Alanine (R00907, EC 2.6.1.18). Catalysed by beta-alanine--pyruvate transaminase: MNQ95_01575.
* beta-Alanine => Pantothenate. ATP + (R)-Pantoate + beta-Alanine <=> AMP + Diphosphate + Pantothenate (R02473, EC 6.3.2.1). Catalysed by pantoate--beta-alanine ligase: panC (MNQ95_11985).
* L-Aspartate => beta-Alanine. L-Aspartate <=> beta-Alanine + CO2 (R00489, EC 4.1.1.11). Catalysed by aspartate 1-decarboxylase: MNQ95_11990.
